L-isoleucine biosynthesis in Thermoanaerobacter uzonensis DSM 18761

Class: Amino-acid biosynthesis. Proteins placed by automatic annotation (unreviewed entries).

Sub-pathway: 2-oxobutanoate from pyruvate
Step 1 of 3: (R)-citramalate synthase (EC 2.3.3.21). Genes: SAMN02745195_01158 (A0A1M4WGZ1)
  pyruvate + acetyl-CoA + H2O = (3R)-citramalate + CoA + H(+) [RHEA:19045]

Sub-pathway: L-isoleucine from 2-oxobutanoate
Step 1 of 4: acetolactate synthase (EC 2.2.1.6). Genes: SAMN02745195_01716 (A0A1M4YFP7), SAMN02745195_01723 (A0A1M4YGI1)
  2 pyruvate + H(+) = (2S)-2-acetolactate + CO2 [RHEA:25249]
Step 2 of 4: ketol-acid reductoisomerase (NADP(+)) (EC 1.1.1.86); ketol-acid reductoisomerase [NAD(P)(+)] (EC 1.1.1.383). Genes: ilvC (SAMN02745195_01717, A0A1M4YGK3)
  (2R)-2,3-dihydroxy-3-methylbutanoate + NADP(+) = (2S)-2-acetolactate + NADPH + H(+) [RHEA:22068]
  (2R,3R)-2,3-dihydroxy-3-methylpentanoate + NADP(+) = (S)-2-ethyl-2-hydroxy-3-oxobutanoate + NADPH + H(+) [RHEA:13493]
Step 3 of 4: dihydroxy-acid dehydratase (EC 4.2.1.9). Genes: ilvD (SAMN02745195_01722, A0A1M4YH55)
  (2R,3R)-2,3-dihydroxy-3-methylpentanoate = (S)-3-methyl-2-oxopentanoate + H2O [RHEA:27694]
  (2R)-2,3-dihydroxy-3-methylbutanoate = 3-methyl-2-oxobutanoate + H2O [RHEA:24809]
Step 4 of 4: branched-chain-amino-acid transaminase (EC 2.6.1.42). Genes: ilvE (SAMN02745195_01945, A0A1M4Z7R5)
  L-valine + 2-oxoglutarate = 3-methyl-2-oxobutanoate + L-glutamate [RHEA:24813]
  L-leucine + 2-oxoglutarate = 4-methyl-2-oxopentanoate + L-glutamate [RHEA:18321]
  L-isoleucine + 2-oxoglutarate = (S)-3-methyl-2-oxopentanoate + L-glutamate [RHEA:24801]
